Organism: Sequoiadendron giganteum
Source: MapMan bin assignment (PLAZA 5.0)

P-coumarate:CoA ligase (5):
SEGI_36509, SEGI_01423, SEGI_18928, SEGI_01339, SEGI_30445

MapMan bin: Coenzyme metabolism > prenylquinone biosynthesis > 4-hydroxybenzoate biosynthesis
Identifier: 7.8.1
Parent bin: Coenzyme metabolism > prenylquinone biosynthesis
Child terms with annotated genes: Coenzyme metabolism > prenylquinone biosynthesis > 4-hydroxybenzoate biosynthesis > p-coumarate:CoA ligase (4CL) (5)
